Cell cycle organisation > mitosis and meiosis > meiotic recombination > meiotic double strand break processing > MRE11-RAD50-NBS1 (MRN) complex > component MRE11
Dioscorea dumetorum, MapMan bin assignment (PLAZA 5.0)

Identifier: 13.3.5.3.1.1
Parent bin: Cell cycle organisation > mitosis and meiosis > meiotic recombination > meiotic double strand break processing > MRE11-RAD50-NBS1 (MRN) complex

Genes assigned to this bin (2):
- DDU362G0017
- DDU049G0346
